heme a biosynthesis

Organism: Brassica rapa ssp. Pekinensis
Source: ChinesecabbageCyc enzyme list, placed on PMN pathways by enzyme name (computationally predicted pathway/genome database)

Reactions in order:
1. protoheme + (2E,6E)-farnesyl diphosphate + H2O => ferroheme o + diphosphate (EC 2.5.1.141; HEMEOSYN-RXN)
   enzyme: heme o biosynthesis, encoded by BRAA04G032210.3.5C, BRAA05G004460.3.5C
2. ferroheme o + H2O + an oxidized electron carrier => ferroheme i + a reduced two electron carrier (RXN-18428)
   enzyme: heme a synthase, encoded by BRAA10G014390.3.5C
3. ferroheme i + H2O + an oxidized electron carrier => hydroxyferroheme i + a reduced two electron carrier (RXN-18430)
   enzyme: heme a synthase, encoded by BRAA10G014390.3.5C
4. hydroxyferroheme i => ferroheme a + H2O (RXN-18431; spontaneous)

Genes (3): BRAA04G032210.3.5C, BRAA05G004460.3.5C, BRAA10G014390.3.5C

Identifier: PWY-7856
Pathway class: Heme Biosynthesis
Linked pathways: protoheme -> heme b biosynthesis II (oxygen-independent) -> heme b biosynthesis I (aerobic)
Evidence in the reference record: experimental
